IMP biosynthesis via salvage pathway in Leptospira koniambonensis

Class: Purine metabolism. Proteins placed by automatic annotation (unreviewed entries).

Sub-pathway: IMP from hypoxanthine
Step 1 of 1: hypoxanthine phosphoribosyltransferase (EC 2.4.2.8). Genes: hpt (EHQ52_07215, A0A4R9J6W3)
  IMP + diphosphate = hypoxanthine + 5-phospho-alpha-D-ribose 1-diphosphate [RHEA:17973]
  GMP + diphosphate = guanine + 5-phospho-alpha-D-ribose 1-diphosphate [RHEA:25424]
